A KEGG organism pathway
Organism: Corynebacterium glaucum (Prokaryotes > Bacteria > Actinomycetota > Corynebacterium)
Genes are placed on KEGG's reference pathway by orthology. The organism may not use every step.

[Reaction sequence 1 (genes listed for only part of it)]
1) Chorismate <=> Isochorismate (R01717, EC 5.4.4.2). Catalysed by isochorismate synthase: dhbC (CGLAU_05700).
2) Isochorismate => 2-Succinyl-5-enolpyruvyl-6-hydroxy-3-cyclohexene-1-carboxylate. Isochorismate + 2-Oxoglutarate <=> 2-Succinyl-5-enolpyruvyl-6-hydroxy-3-cyclohexene-1-carboxylate + CO2 (R08165, EC 2.2.1.9). Catalysed by 2-succinyl-5-enolpyruvyl-6-hydroxy-3-cyclohexene-1-carboxylate synthase: menD (CGLAU_01565).
3) 2-Succinyl-5-enolpyruvyl-6-hydroxy-3-cyclohexene-1-carboxylate => (1R,6R)-6-Hydroxy-2-succinylcyclohexa-2,4-diene-1-carboxylate. Reaction R08166. No gene is listed for this step.
4) (1R,6R)-6-Hydroxy-2-succinylcyclohexa-2,4-diene-1-carboxylate => 2-Succinylbenzoate. 2-Succinylbenzoate + H2O <=> (1R,6R)-6-Hydroxy-2-succinylcyclohexa-2,4-diene-1-carboxylate (R04031, EC 4.2.1.113). Catalysed by o-succinylbenzoate synthase: CGLAU_01515.
5) 2-Succinylbenzoate => 2-Succinylbenzoyl-CoA. ATP + 2-Succinylbenzoate + CoA <=> AMP + Diphosphate + 2-Succinylbenzoyl-CoA (R04030, EC 6.2.1.26). Catalysed by o-succinylbenzoate---CoA ligase: menE (CGLAU_01460).
6) 2-Succinylbenzoyl-CoA <=> 1,4-Dihydroxy-2-naphthoyl-CoA. 2-Succinylbenzoyl-CoA <=> 1,4-Dihydroxy-2-naphthoyl-CoA + H2O (R07263, EC 4.1.3.36). Catalysed by naphthoate synthase: menB (CGLAU_01500).
7) 1,4-Dihydroxy-2-naphthoyl-CoA => 1,4-Dihydroxy-2-naphthoate. 1,4-Dihydroxy-2-naphthoyl-CoA + H2O <=> 1,4-Dihydroxy-2-naphthoate + CoA (R07262, EC 3.1.2.28). Catalysed by 1,4-dihydroxy-2-naphthoyl-CoA hydrolase: CGLAU_06270.
8) 1,4-Dihydroxy-2-naphthoate + all-trans-Polyprenyl diphosphate => Demethylmenaquinol. all-trans-Polyprenyl diphosphate + 1,4-Dihydroxy-2-naphthoate <=> Demethylmenaquinol + Diphosphate + CO2 (R10757, EC 2.5.1.74). Catalysed by 1,4-dihydroxy-2-naphthoate polyprenyltransferase: menA (CGLAU_01450).
9) Demethylmenaquinol => Menaquinol. Demethylmenaquinol + S-Adenosyl-L-methionine <=> Menaquinol + S-Adenosyl-L-homocysteine (R09736, EC 2.1.1.163). Catalysed by demethylmenaquinone methyltransferase / 2-methoxy-6-polyprenyl-1,4-benzoquinol methylase: ubiE1 (CGLAU_01595).

[Further reactions]
  2-Methoxy-6-all-trans-polyprenyl-1,4-benzoquinol => 5-Methoxy-2-methyl-3-(all-trans-polyprenyl)benzene-1,4-diol. S-Adenosyl-L-methionine + 2-Methoxy-6-all-trans-polyprenyl-1,4-benzoquinol <=> S-Adenosyl-L-homocysteine + 5-Methoxy-2-methyl-3-(all-trans-polyprenyl)benzene-1,4-diol (R09737, EC 2.1.1.201). Catalysed by demethylmenaquinone methyltransferase / 2-methoxy-6-polyprenyl-1,4-benzoquinol methylase: ubiE1.
  2-Polyprenyl-6-methoxy-1,4-benzoquinone + S-Adenosyl-L-methionine <=> 2-Polyprenyl-3-methyl-6-methoxy-1,4-benzoquinone + S-Adenosyl-L-homocysteine (R08774). Catalysed by demethylmenaquinone methyltransferase / 2-methoxy-6-polyprenyl-1,4-benzoquinol methylase: ubiE1.

[Compounds on the reference map, across all species]
L-Tyrosine; 4-Hydroxybenzoate; p-Coumaroyl-CoA; Chorismate; Geranyl diphosphate; Geranylgeranyl diphosphate; Ubiquinol; Ubiquinone; trans-Cinnamate; Homogentisate; 4-Coumarate; Menaquinone; Isochorismate; 3-(4-Hydroxyphenyl)pyruvate; Phylloquinone; alpha-Tocopherol; gamma-Tocopherol; 2-Succinylbenzoate; 4-Hydroxybenzoyl-CoA; 2-Succinylbenzoyl-CoA; Phylloquinol; 1,4-Dihydroxy-2-naphthoate; (R)-3-(4-Hydroxyphenyl)lactate; 4-(beta-D-Glucosyloxy)benzoate; all-trans-Nonaprenyl diphosphate; Phytyl diphosphate; 2-Polyprenylphenol; (1R,6R)-6-Hydroxy-2-succinylcyclohexa-2,4-diene-1-carboxylate; Menaquinol; all-trans-Polyprenyl diphosphate; 4-Hydroxy-3-polyprenylbenzoate; Vitamin K1 epoxide; Spirodilactone; Geranylhydroquinone; 2-Phytyl-1,4-naphthoquinone; delta-Tocopherol; beta-Tocopherol; alpha-Tocotrienol; beta-Tocotrienol; gamma-Tocotrienol; delta-Tocotrienol; 1,4-Dihydroxy-2-naphthoyl-CoA; 2-Methyl-6-phytylquinol; 2,3-Dimethyl-5-phytylquinol; 2-Succinyl-5-enolpyruvyl-6-hydroxy-3-cyclohexene-1-carboxylate; Plastoquinol-9; Futalosine; Dehypoxanthine futalosine; Cyclic dehypoxanthine futalosine; 1,4-Dihydroxy-6-naphthoate; Shikonin; 2-Polyprenyl-6-hydroxyphenol; 2-Polyprenyl-6-methoxyphenol; 3,4-Dihydroxy-5-polyprenylbenzoate; 3-Methoxy-4-hydroxy-5-polyprenylbenzoate; 2-Polyprenyl-3-methyl-6-methoxy-1,4-benzoquinone; 2-Polyprenyl-3-methyl-5-hydroxy-6-methoxy-1,4-benzoquinone; 2-Methyl-6-solanyl-1,4-benzoquinol; Geranyl-hydroxybenzoate; 3''-Hydroxy-geranylhydroquinone; Deoxyshikonin; Dihydroechinofuran; Dihydroshikonofuran; Demethylmenaquinol; 2-Methoxy-6-all-trans-polyprenyl-1,4-benzoquinol; 5-Methoxy-2-methyl-3-(all-trans-polyprenyl)benzene-1,4-diol; 2,3-Epoxymenaquinone; 6-Geranylgeranyl-2-methylbenzene-1,4-diol; 6-Geranylgeranyl-2,3-dimethylbenzene-1,4-diol; 3-[(1-Carboxyvinyl)oxy]benzoate; 6-Amino-6-deoxyfutalosine; Demethylphylloquinol; 3-Demethylubiquinol; 2-Carboxy-1,4-naphthoquinone

Name of this pathway: Ubiquinone and other terpenoid-quinone biosynthesis - Corynebacterium glaucum
KEGG pathway cgv00130
Class: Metabolism > Metabolism of cofactors and vitamins

Ubiquinone (UQ), also called coenzyme Q, and plastoquinone (PQ) are electron carriers in oxidative phosphorylation and photosynthesis, respectively. The quinoid nucleus of ubiquinone is derived from the shikimate pathway; 4-hydroxybenzoate is directly formed from chorismate in bacteria, while it can be formed from either chorismate or tyrosine in yeast. The following biosynthesis of terpenoid moiety involves reactions of prenylation, decarboxylation, and three hydroxylations alternating with three methylations. The order of these reactions are somewhat different between bacteria and yeast. Phylloquinone (vitamin K1), menaquinone (vitamin K2), and tocopherol (vitamin E) are fat-soluble vitamins. Phylloquinone is a compound present in all photosynthetic plants serving as a cofactor for photosystem I-mediated electron transport. Menaquinone is an obligatory component of the electron-transfer pathway in bacteria.

[Related pathways]
  Oxidative phosphorylation; Phenylalanine, tyrosine and tryptophan biosynthesis; Terpenoid backbone biosynthesis
